L-proline biosynthesis in Taphrina deformans PYCC 5710

Class: Amino-acid biosynthesis. Proteins placed by automatic annotation (unreviewed entries).

Sub-pathway: L-glutamate 5-semialdehyde from L-glutamate
Step 2 of 2: glutamate-5-semialdehyde dehydrogenase (EC 1.2.1.41). Genes: TAPDE_003801 (R4XJP9)
  L-glutamate 5-semialdehyde + phosphate + NADP(+) = L-glutamyl 5-phosphate + NADPH + H(+) [RHEA:19541]

Sub-pathway: L-glutamate 5-semialdehyde from L-ornithine
Step 1 of 1: ornithine aminotransferase (EC 2.6.1.13). Genes: TAPDE_001150 (R4X7G2), TAPDE_002025 (R4X9K2)
  a 2-oxocarboxylate + L-ornithine = L-glutamate 5-semialdehyde + an L-alpha-amino acid [RHEA:13877]

Sub-pathway: L-proline from L-glutamate 5-semialdehyde
Step 1 of 1: pyrroline-5-carboxylate reductase (EC 1.5.1.2). Genes: TAPDE_000520 (R4X6Q5)
  L-proline + NADP(+) = (S)-1-pyrroline-5-carboxylate + NADPH + 2 H(+) [RHEA:14109]
